A KEGG organism pathway
Organism: Caldicellulosiruptor owensensis (Prokaryotes > Bacteria > other Bacillota > Caldicellulosiruptor)
The steps and any description are KEGG's general ones. This genome's genes are matched to them by orthology.

[Reaction sequence 1]
1) D-Glucuronate <=> D-Fructuronate (R01482, EC 5.3.1.12). Catalysed by glucuronate isomerase: Calow_1181.
2) D-Fructuronate <=> D-Mannonate. D-Mannonate + NAD+ <=> D-Fructuronate + NADH + H+ (R02454, EC 1.1.1.57). Catalysed by fructuronate reductase: Calow_0704.
3) D-Mannonate <=> 2-Dehydro-3-deoxy-D-gluconate. D-Mannonate <=> 2-Dehydro-3-deoxy-D-gluconate + H2O (R05606, EC 4.2.1.8). Catalysed by mannonate dehydratase: Calow_0705.
4) 2-Dehydro-3-deoxy-D-gluconate <=> 2-Dehydro-3-deoxy-6-phospho-D-gluconate. ATP + 2-Dehydro-3-deoxy-D-gluconate <=> ADP + 2-Dehydro-3-deoxy-6-phospho-D-gluconate (R01541, EC 2.7.1.45). Catalysed by 2-dehydro-3-deoxygluconokinase: Calow_2119.
5) 2-Dehydro-3-deoxy-6-phospho-D-gluconate <=> Pyruvate + D-Glyceraldehyde 3-phosphate. 2-Dehydro-3-deoxy-6-phospho-D-gluconate <=> D-Glyceraldehyde 3-phosphate + Pyruvate (R05605, EC 4.1.2.14). Catalysed by 2-dehydro-3-deoxyphosphogluconate aldolase / (4S)-4-hydroxy-2-oxoglutarate aldolase: Calow_2120.

[Further reactions]
  Xylitol <=> D-Xylulose. Xylitol + NAD+ <=> D-Xylulose + NADH + H+ (R01896, EC 1.1.1.14). Catalysed by L-iditol 2-dehydrogenase: Calow_1757, Calow_1892.
  D-Xylulose <=> D-Xylulose 5-phosphate. ATP + D-Xylulose <=> ADP + D-Xylulose 5-phosphate (R01639, EC 2.7.1.17). Catalysed by xylulokinase: Calow_0431, Calow_2125.
  Pectin => Pectate. Pectin + n H2O <=> n Methanol + Pectate (R02362, EC 3.1.1.11). Catalysed by pectinesterase: Calow_2127.
  Digalacturonate => D-Galacturonate. Digalacturonate + H2O <=> 2 D-Galacturonate (R07413, EC 3.2.1.67). Catalysed by galacturan 1,4-alpha-galacturonidase: Calow_1700.
  D-Glucose 1-phosphate => UDP-glucose. UTP + D-Glucose 1-phosphate <=> Diphosphate + UDP-glucose (R00289, EC 2.7.7.9). Catalysed by UTP--glucose-1-phosphate uridylyltransferase: Calow_0964.
  D-Galacturonate <=> D-Tagaturonate (R01983, EC 5.3.1.12). Catalysed by glucuronate isomerase: Calow_1181.
  L-Xylulose <=> L-Xylulose 1-phosphate. ATP + L-Xylulose <=> ADP + L-Xylulose 1-phosphate (R01902, EC 2.7.1.5). Catalysed by rhamnulokinase: Calow_0688.
  D-Xylose <=> D-Xylulose (R01432, EC 5.3.1.5). Catalysed by xylose isomerase: Calow_0468.
  Pectate => 4-(4-Deoxy-alpha-D-gluc-4-enuronosyl)-D-galacturonate. Pectate <=> 4-(4-Deoxy-alpha-D-gluc-4-enuronosyl)-D-galacturonate + Pectate (R02361, EC 4.2.2.9). Catalysed by pectate disaccharide-lyase: Calow_2109.
  5-Dehydro-4-deoxy-D-glucuronate <=> (4S)-4,6-Dihydroxy-2,5-dioxohexanoate (R04383, EC 5.3.1.17). Catalysed by 4-deoxy-L-threo-5-hexosulose-uronate ketol-isomerase: Calow_2118.
  2-Dehydro-3-deoxy-D-gluconate <=> (4S)-4,6-Dihydroxy-2,5-dioxohexanoate. 2-Dehydro-3-deoxy-D-gluconate + NAD+ <=> (4S)-4,6-Dihydroxy-2,5-dioxohexanoate + NADH + H+ (R01542, EC 1.1.1.127). Catalysed by 2-dehydro-3-deoxy-D-gluconate 5-dehydrogenase: Calow_2117.
  D-Ribulose 5-phosphate <=> D-Xylulose 5-phosphate (R01529, EC 5.1.3.1). Catalysed by ribulose-phosphate 3-epimerase: Calow_0863.
  D-Ribulose <=> D-Ribulose 5-phosphate. ATP + D-Ribulose <=> ADP + D-Ribulose 5-phosphate (R01526, EC 2.7.1.16). Catalysed by L-ribulokinase: Calow_1911.
  D-Ribulose 1-phosphate <=> Glycerone phosphate + Glycolaldehyde (R12696, EC 4.1.2.17). Catalysed by L-fuculose-phosphate aldolase: Calow_0556, Calow_2156.
  L-Ribulose <=> L-Ribulose 5-phosphate. ATP + L-Ribulose <=> ADP + L-Ribulose 5-phosphate (R02439, EC 2.7.1.16). Catalysed by L-ribulokinase: Calow_1911.
  L-Ribulose 5-phosphate <=> D-Xylulose 5-phosphate (R05850, EC 5.1.3.4). Catalysed by L-ribulose-5-phosphate 4-epimerase: Calow_1909.

This pathway is Pentose and glucuronate interconversions - Caldicellulosiruptor owensensis.
KEGG pathway cow00040
Class: Metabolism > Carbohydrate metabolism

[Modules complete in this genome]
  Glucuronate degradation, glucuronate => pyruvate + glyceraldehyde-3P (M00061)
